Organism: Rattus norvegicus (translated from human by orthology)
Evidence: text mining, prediction, high-throughput screens or automatic expansion of pathway diagrams; not curated as such by hand

Text-mined or predicted regulation:
1. Transcription factors without a cited paper, each regulates transcription of [this gene product]: A0A8I5ZMQ8, E2f4, Egr1, Esr1, Ets1, Fos, Gata2, Gata3, Hnf4a, Prdm14, Tfap2c, Tp53 [PAZAR, DoRothEA confidence D]; A6JX14, Hbp1, Sox9 [ReMap, DoRothEA confidence D]; Foxa1 [HOCOMOCO, PAZAR, DoRothEA confidence C]

Target: Ibtk
Identifier: A0A8I5ZUJ7